Glycogen biosynthesis in Weissella cibaria

Class: Glycan biosynthesis. Proteins placed by automatic annotation (unreviewed entries).

Member: glucose-1-phosphate adenylyltransferase (EC 2.7.7.27). Genes: glgC (QX99_01172, A0A0D1LXR4)
  alpha-D-glucose 1-phosphate + ATP + H(+) = ADP-alpha-D-glucose + diphosphate [RHEA:12120]
Member: starch synthase (EC 2.4.1.21). Genes: glgA (QX99_01174, A0A0D1JGY4)
  [(1->4)-alpha-D-glucosyl](n) + ADP-alpha-D-glucose = [(1->4)-alpha-D-glucosyl](n+1) + ADP + H(+) [RHEA:18189]
Other members. Genes: glgB (QX99_01171, A0A0D1LJQ8)
